Pathway: beta-Alanine metabolism - Pseudomonas wayambapalatensis
KEGG pathway pwy00410
Organism: Pseudomonas wayambapalatensis (Prokaryotes > Bacteria > other Gammaproteobacteria > Pseudomonas)
The steps and any description are KEGG's general ones. This genome's genes are matched to them by orthology.
Class: Metabolism > Metabolism of other amino acids

Pyrimidine degradation, uracil => beta-alanine, thymine => 3-aminoisobutanoate (module M00046, complete in this genome)
1. Uracil <=> 5,6-Dihydrouracil. 5,6-Dihydrouracil + NAD+ <=> Uracil + NADH + H+ (R00977, EC 1.3.1.1). Catalysed by dihydropyrimidine dehydrogenase (NAD+) subunit PreT: HU734_009885; dihydropyrimidine dehydrogenase (NAD+) subunit PreA: preA (HU734_009880).
2. 5,6-Dihydrouracil <=> 3-Ureidopropionate. 5,6-Dihydrouracil + H2O <=> 3-Ureidopropionate (R02269, EC 3.5.2.2). Catalysed by dihydropyrimidinase: hydA (HU734_009890).
3. 3-Ureidopropionate <=> beta-Alanine. 3-Ureidopropionate + H2O <=> beta-Alanine + CO2 + Ammonia (R00905, EC 3.5.1.6). Catalysed by beta-ureidopropionase / N-carbamoyl-L-amino-acid hydrolase: HU734_009900, HU734_011960, HU734_022100.
4. New starting compound: Thymine => (R)-5,6-Dihydrothymine. (R)-5,6-Dihydrothymine + NAD+ <=> Thymine + NADH + H+ (R11026, EC 1.3.1.1). Catalysed by dihydropyrimidine dehydrogenase (NAD+) subunit PreT: HU734_009885; dihydropyrimidine dehydrogenase (NAD+) subunit PreA: preA.
5. (R)-5,6-Dihydrothymine => (R)-3-Ureidoisobutyrate. (R)-5,6-Dihydrothymine + H2O <=> (R)-3-Ureidoisobutyrate (R03055, EC 3.5.2.2). Catalysed by dihydropyrimidinase: hydA.
6. (R)-3-Ureidoisobutyrate => (R)-3-Amino-2-methylpropanoate. (R)-3-Ureidoisobutyrate + H2O <=> (R)-3-Amino-2-methylpropanoate + CO2 + Ammonia (R04666, EC 3.5.1.6). Catalysed by beta-ureidopropionase / N-carbamoyl-L-amino-acid hydrolase: HU734_009900, HU734_011960, HU734_022100.

Further reactions
Propanoyl-CoA <=> Propenoyl-CoA. Electron-transferring flavoprotein + Propanoyl-CoA <=> Reduced electron-transferring flavoprotein + Propenoyl-CoA (R04432, EC 1.3.8.1). Catalysed by butyryl-CoA dehydrogenase: HU734_009635.
Propenoyl-CoA <=> 3-Hydroxypropionyl-CoA. 3-Hydroxypropionyl-CoA <=> Propenoyl-CoA + H2O (R03045, EC 4.2.1.17). Catalysed by enoyl-CoA hydratase: HU734_013980, HU734_009640; 3-hydroxyacyl-CoA dehydrogenase / enoyl-CoA hydratase / 3-hydroxybutyryl-CoA epimerase / enoyl-CoA isomerase: fadB (HU734_009000).
3-Oxopropanoate => Acetyl-CoA. 3-Oxopropanoate + CoA + NAD+ <=> Acetyl-CoA + CO2 + NADH + H+ (R00705, EC 1.2.1.18, 1.2.1.27). Catalysed by malonate-semialdehyde dehydrogenase (acetylating) / methylmalonate-semialdehyde dehydrogenase: HU734_004205, HU734_004270, HU734_004370.
3-Oxopropanoate => Acetyl-CoA. 3-Oxopropanoate + CoA + NADP+ <=> Acetyl-CoA + CO2 + NADPH + H+ (R00706, EC 1.2.1.18). Catalysed by malonate-semialdehyde dehydrogenase (acetylating) / methylmalonate-semialdehyde dehydrogenase: HU734_004205, HU734_004270, HU734_004370.
3-Oxopropanoate <=> beta-Alanine. L-Alanine + 3-Oxopropanoate <=> Pyruvate + beta-Alanine (R00907, EC 2.6.1.18). Catalysed by beta-alanine--pyruvate transaminase: HU734_004200.
beta-Alanine => Pantothenate. ATP + (R)-Pantoate + beta-Alanine <=> AMP + Diphosphate + Pantothenate (R02473, EC 6.3.2.1). Catalysed by pantoate--beta-alanine ligase: panC (HU734_022350).
4-Aminobutyraldehyde => 4-Aminobutanoate. 4-Aminobutyraldehyde + NAD+ + H2O <=> 4-Aminobutanoate + NADH + H+ (R02549, EC 1.2.1.19). Catalysed by aminobutyraldehyde dehydrogenase: HU734_004320, HU734_004425, HU734_004450.

Compounds on the reference map, across all species
Acetyl-CoA; L-Aspartate; Malonyl-CoA; beta-Alanine; Propanoyl-CoA; Uracil; L-Histidine; 3-Oxopropanoate; Spermidine; 4-Aminobutanoate; Malonate; Carnosine; 5,6-Dihydrouracil; 4-Aminobutyraldehyde; Spermine; Propynoate; Pantothenate; Propenoyl-CoA; 1,3-Diaminopropane; 3-Hydroxypropanoate; N-Acetyl-beta-alanine; beta-Alanyl-N(pi)-methyl-L-histidine; beta-Alanyl-CoA; 3-Ureidopropionate; D-4'-Phosphopantothenate; Quinolinate; beta-Alanyl-L-arginine; beta-Alanyl-L-lysine; 3-Aminopropanal; 3-Hydroxypropionyl-CoA; beta-Nitropropanoate; 3-Aminopropiononitrile

Modules complete in this genome
Pyrimidine degradation, uracil => beta-alanine, thymine => 3-aminoisobutanoate (M00046)

Related pathways
Fatty acid biosynthesis; Pyrimidine metabolism; Alanine, aspartate and glutamate metabolism; Arginine and proline metabolism; Cyanoamino acid metabolism; Propanoate metabolism; Pantothenate and CoA biosynthesis
